One subsystem of EMBL GEMs Novosphingobium rosa NBRC 15208, a genome-scale metabolic model of Novosphingobium rosa NBRC 15208: 5 reactions and 3 genes.
The model file names no subsystems; reactions are grouped by the subsystem or pathway that their identifiers have in BiGG, VMH, KEGG or MetaCyc, so a group may be only a fragment of its pathway.

reaction | equation | compartment | EC | gene rule | PMID
D-galactarte transport via proton symport, reversible | D-Galactarate [extracellular space] + H+ [extracellular space] <-> D-Galactarate [cytosol] + H+ [cytosol] | several | - | WP_084455356.1 | -
D-glucarate transport via proton symport, reversible | D-Glucarate [extracellular space] + H+ [extracellular space] <-> D-Glucarate [cytosol] + H+ [cytosol] | several | - | WP_084455356.1 | -
3-hydroxycinnamic acid transport via proton symport, reversible | 3-hydroxycinnamic acid [extracellular space] + H+ [extracellular space] <-> 3-hydroxycinnamic acid [cytosol] + H+ [cytosol] | several | - | WP_084456064.1 | -
3-(3-hydroxyphenyl)propionate transport via proton symport, reversible | 3-(3-hydroxy-phenyl)propionate [extracellular space] + H+ [extracellular space] <-> 3-(3-hydroxy-phenyl)propionate [cytosol] + H+ [cytosol] | several | - | WP_084456064.1 | -
3-phenylpropionate transport via proton symport, reversible | H+ [extracellular space] + Phenylpropanoate [extracellular space] <-> H+ [cytosol] + Phenylpropanoate [cytosol] | several | - | WP_068087777.1 | -

Genes: WP_084455356.1, WP_084456064.1, WP_068087777.1

Subsystem: Putative Transporters